8128 (GEMsforTrophicLevels): Heme degradation
Organism: Oreochromis niloticus
3 reactions and 33 genes.

1. Heme Oxygenase 1, EC 1.14.99.3
   5 H+ + heme + 3 NADPH + 3 O2 => biliverdin + CO + Fe2+ + 3 H2O + 3 NADP+  (cytosol)
   Genes: hmox2b or hmox2a or LOC100700287 or hmox1a
   Evidence: PMID 16356137

2. Bilirubin Di-Glucuronide Production
   bilirubin-monoglucuronoside + UDP-glucuronate => bilirubin-bisglucuronoside + UDP  (endoplasmic reticulum)
   Genes: ENSONIG00000004624 or ENSONIG00000010731 or ENSONIG00000010735 or ENSONIG00000020570 or LOC100707235 or LOC100699344 or ENSONIG00000021087 or LOC109196241 or ENSONIG00000027491 or ENSONIG00000027852 or LOC100708034 or ENSONIG00000029855 or ENSONIG00000030092 or LOC100708305 or ENSONIG00000033191 or LOC102077549 or LOC112841630 or ENSONIG00000034086 or LOC112841656 or LOC109204527 or ENSONIG00000037642 or ENSONIG00000037955 or ENSONIG00000038341 or ENSONIG00000038601 or ENSONIG00000040042 or LOC109204569 or LOC102077353 or ENSONIG00000040648 or LOC106098479
   Evidence: PMID 6806320, 19880533

3. UDP-Glucuronosyltransferase 1-10 Precursor, Cytosol
   bilirubin + UDP-glucuronate <=> bilirubin-monoglucuronoside + UDP  (cytosol)
   Evidence: PMID 21749716